Organism: African swine fever virus. Proteins placed by automatic annotation (unreviewed entries).

Sub-pathway: geranyl diphosphate from dimethylallyl diphosphate and isopentenyl diphosphate
Step 1 of 1: dimethylallyltranstransferase (EC 2.5.1.1); (2E,6E)-farnesyl diphosphate synthase (EC 2.5.1.10); geranylgeranyl diphosphate synthase (EC 2.5.1.29). Genes: B318L (A0A0A1E0R4), BA71V-B318L (A0A0C5BC85), B318L CDS (ASFV-Georgia_4-099, A0A2X0RUY3)
  isopentenyl diphosphate + dimethylallyl diphosphate = (2E)-geranyl diphosphate + diphosphate [RHEA:22408]
  isopentenyl diphosphate + (2E)-geranyl diphosphate = (2E,6E)-farnesyl diphosphate + diphosphate [RHEA:19361]
  isopentenyl diphosphate + (2E,6E)-farnesyl diphosphate = (2E,6E,10E)-geranylgeranyl diphosphate + diphosphate [RHEA:17653]
  isopentenyl diphosphate + (2E,6E,10E)-geranylgeranyl diphosphate = (2E,6E,10E,14E)-geranylfarnesyl diphosphate + diphosphate [RHEA:25694]

Not placed at a step:
Other members. Genes: B318L (A0A0A1E339), A0A1C6ZY14, B318L (AFSV47Ss_0109, A0A3G1EV11), B318L CDS (A0A6V7QZC8)

Pathway: geranyl diphosphate biosynthesis (isoprenoid biosynthesis) in African swine fever virus.
